Hydrogen sulfide biosynthesis in Paraplanobispora takensis

Class: Sulfur metabolism. Proteins placed by automatic annotation (unreviewed entries).

Sub-pathway: sulfite from sulfate
Step 1 of 3: sulfate adenylyltransferase (EC 2.7.7.4). Genes: cysN (Pta02_11060, A0A8J3SRU1)
  sulfate + ATP + H(+) = adenosine 5'-phosphosulfate + diphosphate [RHEA:18133]
Step 2 of 3: adenylyl-sulfate kinase (EC 2.7.1.25). Genes: cysC (Pta02_10930, A0A8J3SVG4)
  adenosine 5'-phosphosulfate + ATP = 3'-phosphoadenylyl sulfate + ADP + H(+) [RHEA:24152]
